# Viral life cycle - HIV-1 - Kitasatospora camelliae
KEGG pathway kcm03250
Organism: Kitasatospora camelliae (Prokaryotes > Bacteria > Actinomycetota > Kitasatospora)
Derived from the reference map by orthology, which does not show that the pathway is active here.
Only part of this genome's gene assignments is listed here.
Class: Genetic Information Processing > Information processing in viruses

Genes
ABWK59_17905: peptidylprolyl isomerase [K03767; EC 5.2.1.8]
